Pathway: Hippo signaling pathway - multiple species - Trichogramma pretiosum
KEGG pathway tpre04392
Organism: Trichogramma pretiosum (Eukaryotes > Animals > Insects > Hymenoptera)
The steps and any description are KEGG's general ones. This genome's genes are matched to them by orthology.
Class: Environmental Information Processing > Signal transduction

Hippo signaling pathways control diverse aspects of cell proliferation, survival, and morphogenesis in eukaryotes. The core organization of these networks is conserved over a billion years of evolution, with related forms described in animals and fungi. In Drosophila and mammals, Hippo/MST co-operate with Mats/Mob1 and Salvador/WW45 to activate Warts/LATS, which negatively regulates Yorkie/YAP. Yorkie/YAP interact with Scalloped/TEAD to promote gene transcriptions and control organ size through the balance between cell proliferation and apoptosis. In C. elegans, WTS-1 YAP-1 EGL-44 axis is conserved and regulates thermotolerance and healthy lifespan. In S. cerevisiae, the LATS-related Dbf2 or Dbf20 kinase in complex with Mob1 controls mitotic exit and cytokinesis, and the Hippo/MST family of kinases, STE-20, modulates Tec1, the putative yeast TEAD ortholog.

## Interactions and regulation (reference wiring, genes placed by orthology)
- ds indirectly activates the complex of kibra + Mer.
- ft indirectly activates the complex of kibra + Mer.
- 106656594 [CSNK1E] indirectly activates the complex of kibra + Mer.
- kibra indirectly activates the complex of 106659391 [SAV1] + hpo.
- Rassf inhibits hpo.
- hpo activates wts and mats by phosphorylation.
- wts inhibits yki by phosphorylation.
- jub inhibits 106659391 [SAV1] and wts.
- yki binds scalloped.
- ds indirectly activates the complex of kibra + Mer + 106654936 [EX].
- ft indirectly activates the complex of kibra + Mer + 106654936 [EX].
- 106656594 [CSNK1E] indirectly activates the complex of kibra + Mer + 106654936 [EX].
- kibra indirectly activates the complex of 106659391 [SAV1] + hpo.
- wts inhibits yki.
- Pak3 indirectly activates scalloped.

## Genes
- ds (106653136): protein dachsous [K16507]
- ft (106655318): cadherin-related tumor suppressor [K16669]
- 106656594: casein kinase I-like [K08960; EC 2.7.11.1]
- Mer (106657147): merlin [K16684]
- kibra (106656298): protein kibra isoform X1 [K16685]
- hpo (106653424): serine/threonine-protein kinase 3 [K04412]
- 106659391: scaffold protein salvador [K16686]
- wts (106656328): serine/threonine-protein kinase Warts [K08791; EC 2.7.11.1]
- mats (106655841): MOB kinase activator-like 1 [K06685]
- jub (106658695): LIM domain-containing protein jub isoform X1 [K16682]
- yki (106653545): transcriptional coactivator YAP1-A [K16687]
- scalloped (106650535): transcriptional enhancer factor TEF-1 isoform X1 [K09448]
- 106654936: protein expanded-like [K16683]
- Rassf (106651182): uncharacterized protein LOC106651182 [K09851]
- Pak3 (106650597): serine/threonine-protein kinase PAK 1 [K04409; EC 2.7.11.1]
